Organism: Haloplasma contractile SSD-17B. Proteins placed by automatic annotation (unreviewed entries).

Member: D-alanine--D-alanine ligase (EC 6.3.2.4). Genes: ddl (HLPCO_003132, U2DQJ5)
  2 D-alanine + ATP = D-alanyl-D-alanine + ADP + phosphate + H(+) [RHEA:11224]
Member: UDP-N-acetylmuramate dehydrogenase (EC 1.3.1.98). Genes: murB (HLPCO_001175, F7Q1B9)
  UDP-N-acetyl-alpha-D-muramate + NADP(+) = UDP-N-acetyl-3-O-(1-carboxyvinyl)-alpha-D-glucosamine + NADPH + H(+) [RHEA:12248]
Member: UDP-N-acetylmuramoyl-L-alanine--D-glutamate ligase (EC 6.3.2.9). Genes: murD (HLPCO_001187, F7Q1C8)
  UDP-N-acetyl-alpha-D-muramoyl-L-alanine + D-glutamate + ATP = UDP-N-acetyl-alpha-D-muramoyl-L-alanyl-D-glutamate + ADP + phosphate + H(+) [RHEA:16429]
Member: UDP-N-acetylglucosamine 1-carboxyvinyltransferase (EC 2.5.1.7). Genes: murA2 (HLPCO_001584, F7PWN1)
  phosphoenolpyruvate + UDP-N-acetyl-alpha-D-glucosamine = UDP-N-acetyl-3-O-(1-carboxyvinyl)-alpha-D-glucosamine + phosphate [RHEA:18681]
Member: UDP-N-acetylmuramate--L-alanine ligase (EC 6.3.2.8). Genes: murC (HLPCO_000294, U2EFB4)
  UDP-N-acetyl-alpha-D-muramate + L-alanine + ATP = UDP-N-acetyl-alpha-D-muramoyl-L-alanine + ADP + phosphate + H(+) [RHEA:23372]
Member: UDP-N-acetylmuramoyl-L-alanyl-D-glutamate--2,6-diaminopimelate ligase (EC 6.3.2.13). Genes: murE2 (HLPCO_001189, F7PVI3)
  UDP-N-acetyl-alpha-D-muramoyl-L-alanyl-D-glutamate + meso-2,6-diaminopimelate + ATP = UDP-N-acetyl-alpha-D-muramoyl-L-alanyl-gamma-D-glutamyl-meso-2,6-diaminopimelate + ADP + phosphate + H(+) [RHEA:23676]
Member: phospho-N-acetylmuramoyl-pentapeptide-transferase (EC 2.7.8.13). Genes: mraY (HLPCO_001188, F7PVI4)
  UDP-N-acetyl-alpha-D-muramoyl-L-alanyl-gamma-D-glutamyl-meso-2,6-diaminopimeloyl-D-alanyl-D-alanine + di-trans,octa-cis-undecaprenyl phosphate = di-trans,octa-cis-undecaprenyl diphospho-N-acetyl-alpha-D-muramoyl-L-alanyl-D-glutamyl-meso-2,6-diaminopimeloyl-D-alanyl-D-alanine + UMP [RHEA:28386]
Member: undecaprenyldiphospho-muramoylpentapeptide beta-N-acetylglucosaminyltransferase (EC 2.4.1.227). Genes: murG1 (HLPCO_001176, F7PVJ6), murG2 (HLPCO_001478, U2DVX6)
  di-trans,octa-cis-undecaprenyl diphospho-N-acetyl-alpha-D-muramoyl-L-alanyl-D-glutamyl-meso-2,6-diaminopimeloyl-D-alanyl-D-alanine + UDP-N-acetyl-alpha-D-glucosamine = di-trans,octa-cis-undecaprenyl diphospho-[N-acetyl-alpha-D-glucosaminyl-(1->4)]-N-acetyl-alpha-D-muramoyl-L-alanyl-D-glutamyl-meso-2,6-diaminopimeloyl-D-alanyl-D-alanine + UDP + H(+) [RHEA:31227]
Other members. Genes: dacF (HLPCO_001164, F7Q1A6), HLPCO_001668 (U2EBH0), murE (HLPCO_000064, U2EEL9), HLPCO_001667 (U2FH07)

Pathway: peptidoglycan biosynthesis (cell wall biogenesis) in Haloplasma contractile SSD-17B.
